Organism: Utricularia gibba
Source: MapMan bin assignment (PLAZA 5.0)

Genes assigned to this bin (1):
- unitig_748.g8520

MapMan bin: Protein biosynthesis > organelle machinery > mitochondrial ribosome > large ribosomal subunit proteome > component mtRPL6
Identifier: 17.7.1.1.7
Parent bin: Protein biosynthesis > organelle machinery > mitochondrial ribosome > large ribosomal subunit proteome
